Thiamine diphosphate biosynthesis in Corynebacterium epidermidicanis

Class: Cofactor biosynthesis. Proteins placed by automatic annotation (unreviewed entries).

Sub-pathway: thiamine phosphate from 4-amino-2-methyl-5-diphosphomethylpyrimidine and 4-methyl-5-(2-phosphoethyl)-thiazole
Step 1 of 1: thiamine phosphate synthase (EC 2.5.1.3). Genes: thiE (CEPID_12395, A0A0G3GSZ2)
  2-(2-carboxy-4-methylthiazol-5-yl)ethyl phosphate + 4-amino-2-methyl-5-(diphosphooxymethyl)pyrimidine + 2 H(+) = thiamine phosphate + CO2 + diphosphate [RHEA:47848]
  2-[(2R,5Z)-2-carboxy-4-methylthiazol-5(2H)-ylidene]ethyl phosphate + 4-amino-2-methyl-5-(diphosphooxymethyl)pyrimidine + 2 H(+) = thiamine phosphate + CO2 + diphosphate [RHEA:47844]
  4-methyl-5-(2-phosphooxyethyl)-thiazole + 4-amino-2-methyl-5-(diphosphooxymethyl)pyrimidine + H(+) = thiamine phosphate + diphosphate [RHEA:22328]
Step 1 of 1: thiamine phosphate synthase (EC 2.5.1.3); hydroxymethylpyrimidine kinase (EC 2.7.1.49); phosphooxymethylpyrimidine kinase (EC 2.7.4.7). Genes: theD (CEPID_06190, A0A0G3GU60)
  2-(2-carboxy-4-methylthiazol-5-yl)ethyl phosphate + 4-amino-2-methyl-5-(diphosphooxymethyl)pyrimidine + 2 H(+) = thiamine phosphate + CO2 + diphosphate [RHEA:47848]
  2-[(2R,5Z)-2-carboxy-4-methylthiazol-5(2H)-ylidene]ethyl phosphate + 4-amino-2-methyl-5-(diphosphooxymethyl)pyrimidine + 2 H(+) = thiamine phosphate + CO2 + diphosphate [RHEA:47844]
  4-methyl-5-(2-phosphooxyethyl)-thiazole + 4-amino-2-methyl-5-(diphosphooxymethyl)pyrimidine + H(+) = thiamine phosphate + diphosphate [RHEA:22328]
  4-amino-5-hydroxymethyl-2-methylpyrimidine + ATP = 4-amino-2-methyl-5-(phosphooxymethyl)pyrimidine + ADP + H(+) [RHEA:23096]
  4-amino-2-methyl-5-(phosphooxymethyl)pyrimidine + ATP = 4-amino-2-methyl-5-(diphosphooxymethyl)pyrimidine + ADP [RHEA:19893]

Sub-pathway: thiamine diphosphate from thiamine phosphate
Step 1 of 1: thiamine-phosphate kinase (EC 2.7.4.16). Genes: thiL (CEPID_05575, A0A0G3GP23)
  thiamine phosphate + ATP = thiamine diphosphate + ADP [RHEA:15913]

Not placed at a step:
Member: glycine oxidase (EC 1.4.3.19). Genes: thiO (CEPID_12400, A0A0G3GZP3)
  glycine + O2 + H2O = glyoxylate + H2O2 + NH4(+) [RHEA:11532]
Member: phosphomethylpyrimidine synthase (EC 4.1.99.17). Genes: thiC (CEPID_05225, A0A0G3GP35)
  5-amino-1-(5-phospho-beta-D-ribosyl)imidazole + S-adenosyl-L-methionine = 4-amino-2-methyl-5-(phosphooxymethyl)pyrimidine + CO + 5'-deoxyadenosine + formate + L-methionine + 3 H(+) [RHEA:24840]
Member: thiazole synthase (EC 2.8.1.10). Genes: thiG (CEPID_12410, A0A0G3GT54)
  [ThiS sulfur-carrier protein]-C-terminal-Gly-aminoethanethioate + 2-iminoacetate + 1-deoxy-D-xylulose 5-phosphate = [ThiS sulfur-carrier protein]-C-terminal Gly-Gly + 2-[(2R,5Z)-2-carboxy-4-methylthiazol-5(2H)-ylidene]ethyl phosphate + 2 H2O + H(+) [RHEA:26297]
